Coenzyme F0 biosynthesis in Roseofilum reptotaenium AO1-A

Class: Cofactor biosynthesis. Proteins placed by automatic annotation (unreviewed entries).

Member: 5-amino-6-(D-ribitylamino)uracil--L-tyrosine 4-hydroxyphenyl transferase (EC 2.5.1.147). Genes: cofH (BI308_00565, A0A1L9QY85)
  5-amino-6-(D-ribitylamino)uracil + L-tyrosine + S-adenosyl-L-methionine = 5-amino-5-(4-hydroxybenzyl)-6-(D-ribitylimino)-5,6-dihydrouracil + 2-iminoacetate + 5'-deoxyadenosine + L-methionine + H(+) [RHEA:55200]
Member: 7,8-didemethyl-8-hydroxy-5-deazariboflavin synthase (EC 4.3.1.32). Genes: cofG (BI308_08825, A0A1L9QTS1)
  5-amino-5-(4-hydroxybenzyl)-6-(D-ribitylimino)-5,6-dihydrouracil + S-adenosyl-L-methionine = 7,8-didemethyl-8-hydroxy-5-deazariboflavin + 5'-deoxyadenosine + L-methionine + NH4(+) + H(+) [RHEA:55204]
